A KEGG organism pathway
Organism: Roseomonas fluvialis (Prokaryotes > Bacteria > Alphaproteobacteria > Roseomonas)
Genes are placed on KEGG's reference pathway by orthology. The organism may not use every step.
Only part of this genome's gene assignments is listed here.

Interactions and regulation (reference wiring, genes placed by orthology)
- Key: -> activation, -| inhibition, => induced expression, =| repressed expression, --- binding, -+- dissociation, ..> indirect effect, -/- lost interaction, ... state change.
- Rmf_51980 [acrA] --- Rmf_46600 [acrB]
- the complex of Rmf_51980 [acrA] + Rmf_46600 [acrB] --- cyaE/Rmf_26640 [tolC]/Rmf_35200 [tolC]
- lpxA -> KDO2-lipid A

Genes
- lpxA (Rmf_32680): UDP-N-acetylglucosamine acyltransferase [K00677; EC 2.3.1.129]
- Rmf_35810: N-acetylmuramoyl-L-alanine amidase [K01448; EC 3.5.1.28]
- Rmf_51980: hemolysin D [K03585]
- Rmf_26640: type I secretion protein TolC [K12340]
- cyaE (Rmf_34360): protein CyaE [K12340]
- Rmf_35200: hypothetical protein [K12340]
- Rmf_36860: phosphatidylglycerol lysyltransferase [K14205; EC 2.3.2.3]
- Rmf_46600: transporter [K18138]

The pathway described above: Cationic antimicrobial peptide (CAMP) resistance - Roseomonas fluvialis
KEGG pathway rfl01503
Class: Human Diseases > Drug resistance: antimicrobial
